Lipoic acid metabolism - Phoxinus phoxinus (Eurasian minnow)
KEGG pathway pphx00785
Organism: Phoxinus phoxinus (Eurasian minnow)
The steps and any description are KEGG's general ones. This genome's genes are matched to them by orthology.
Only part of this genome's gene assignments is listed here.
Class: Metabolism > Metabolism of cofactors and vitamins

Glycine cleavage system (module M00621, partly present):
1) Glycine + Lipoylprotein => [Protein]-S8-aminomethyldihydrolipoyllysine + CO2. Reaction R03425.
2) [Protein]-S8-aminomethyldihydrolipoyllysine + Tetrahydrofolate <=> Dihydrolipoylprotein + 5,10-Methylenetetrahydrofolate + Ammonia (R04125, EC 2.1.2.10). Catalysed by glycine cleavage system T protein (aminomethyltransferase): amt (307012074).
3) Dihydrolipoylprotein <=> Lipoylprotein. Dihydrolipoylprotein + NAD+ <=> Lipoylprotein + NADH + H+ (R03815, EC 1.8.1.4). Catalysed by dihydrolipoyl dehydrogenase: dld (306993904).
4) From the substrate of step 2: Glycine + Tetrahydrofolate => Ammonia + 5,10-Methylenetetrahydrofolate. Glycine + Tetrahydrofolate + NAD+ <=> 5,10-Methylenetetrahydrofolate + Ammonia + CO2 + NADH + H+ (R01221, EC 1.4.1.27). Catalysed by dihydrolipoyl dehydrogenase: dld; glycine cleavage system T protein (aminomethyltransferase): amt.

Further reactions:
- Enzyme N6-(dihydrolipoyl)lysine <=> Enzyme N6-(lipoyl)lysine. Enzyme N6-(dihydrolipoyl)lysine + NAD+ <=> Enzyme N6-(lipoyl)lysine + NADH + H+ (R07618, EC 1.8.1.4). Catalysed by dihydrolipoyl dehydrogenase: dld.
- Links Thiamin diphosphate + 3-Methyl-2-oxobutanoic acid and 2-Methyl-1-hydroxypropyl-ThPP. 3-Methyl-2-oxobutanoic acid + Thiamin diphosphate <=> 2-Methyl-1-hydroxypropyl-ThPP + CO2 (R07599, EC 1.2.4.4). Catalysed by 2-oxoisovalerate dehydrogenase E1 component subunit alpha: bckdha (307003006).
- Links 2-Methyl-1-hydroxypropyl-ThPP + Enzyme N6-(lipoyl)lysine and Thiamin diphosphate + [Dihydrolipoyllysine-residue (2-methylpropanoyl)transferase] S-(2-methylpropanoyl)dihydrolipoyllysine. 2-Methyl-1-hydroxypropyl-ThPP + Enzyme N6-(lipoyl)lysine <=> [Dihydrolipoyllysine-residue (2-methylpropanoyl)transferase] S-(2-methylpropanoyl)dihydrolipoyllysine + Thiamin diphosphate (R07600, EC 1.2.4.4). Catalysed by 2-oxoisovalerate dehydrogenase E1 component subunit alpha: bckdha.
- Links Thiamin diphosphate + 4-Methyl-2-oxopentanoate and 3-Methyl-1-hydroxybutyl-ThPP. 4-Methyl-2-oxopentanoate + Thiamin diphosphate <=> 3-Methyl-1-hydroxybutyl-ThPP + CO2 (R07601, EC 1.2.4.4). Catalysed by 2-oxoisovalerate dehydrogenase E1 component subunit alpha: bckdha.
- Links 3-Methyl-1-hydroxybutyl-ThPP + Enzyme N6-(lipoyl)lysine and Thiamin diphosphate + [Dihydrolipoyllysine-residue (2-methylpropanoyl)transferase] S-(3-methylbutanoyl)dihydrolipoyllysine. 3-Methyl-1-hydroxybutyl-ThPP + Enzyme N6-(lipoyl)lysine <=> [Dihydrolipoyllysine-residue (2-methylpropanoyl)transferase] S-(3-methylbutanoyl)dihydrolipoyllysine + Thiamin diphosphate (R07602, EC 1.2.4.4). Catalysed by 2-oxoisovalerate dehydrogenase E1 component subunit alpha: bckdha.
- Links Thiamin diphosphate + (S)-3-Methyl-2-oxopentanoic acid and 2-Methyl-1-hydroxybutyl-ThPP. (S)-3-Methyl-2-oxopentanoic acid + Thiamin diphosphate <=> 2-Methyl-1-hydroxybutyl-ThPP + CO2 (R07603, EC 1.2.4.4). Catalysed by 2-oxoisovalerate dehydrogenase E1 component subunit alpha: bckdha.
- Links 2-Methyl-1-hydroxybutyl-ThPP + Enzyme N6-(lipoyl)lysine and Thiamin diphosphate + [Dihydrolipoyllysine-residue (2-methylpropanoyl)transferase] S-(2-methylbutanoyl)dihydrolipoyllysine. 2-Methyl-1-hydroxybutyl-ThPP + Enzyme N6-(lipoyl)lysine <=> [Dihydrolipoyllysine-residue (2-methylpropanoyl)transferase] S-(2-methylbutanoyl)dihydrolipoyllysine + Thiamin diphosphate (R07604, EC 1.2.4.4). Catalysed by 2-oxoisovalerate dehydrogenase E1 component subunit alpha: bckdha.
